Organism: Lotus japonicus
Source: MapMan bin assignment (PLAZA 5.0)

Oxidoreductase (1):
Lj2g0008610

Isomerase (1):
Lj5g0017261

Isomerase (1):
Lj4g0019449

MapMan bin: Protein modification > cysteine disulfide formation > chloroplast
Identifier: 18.12.2
Parent bin: Protein modification > cysteine disulfide formation
Child terms with annotated genes: Protein modification > cysteine disulfide formation > chloroplast > thiol-disulfide oxidoreductase (LTO1) (1); Protein modification > cysteine disulfide formation > chloroplast > protein disulfide isomerase (LQY1) (1); Protein modification > cysteine disulfide formation > chloroplast > protein disulfide isomerase (SCO2/CYO1) (1)
